# Pentose and glucuronate interconversions - Caldichromatium japonicum
KEGG pathway cjap00040
Organism: Caldichromatium japonicum (Prokaryotes > Bacteria > other Gammaproteobacteria > Caldichromatium)
Projected from a reference pathway through KEGG orthologs, so not all of it need apply to this organism.
Class: Metabolism > Carbohydrate metabolism

Reactions:
  UDP-glucose <=> UDP-glucuronate. UDP-glucose + H2O + 2 NAD+ <=> UDP-glucuronate + 2 NADH + 2 H+ (R00286, EC 1.1.1.22). Catalysed by UDPglucose 6-dehydrogenase: GWK36_03405.
  D-Glucose 1-phosphate => UDP-glucose. UTP + D-Glucose 1-phosphate <=> Diphosphate + UDP-glucose (R00289, EC 2.7.7.9). Catalysed by UTP--glucose-1-phosphate uridylyltransferase: galU (GWK36_11470).
  D-Ribulose 5-phosphate <=> D-Xylulose 5-phosphate (R01529, EC 5.1.3.1). Catalysed by ribulose-phosphate 3-epimerase: GWK36_01265.
  D-Ribulose <=> D-Ribulose 5-phosphate. ATP + D-Ribulose <=> ADP + D-Ribulose 5-phosphate (R01526, EC 2.7.1.47). Catalysed by D-ribulokinase: GWK36_09925.
